Organism: Prauserella flavalba. Proteins placed by automatic annotation (unreviewed entries).

Sub-pathway: dUMP from dCTP
Step 1 of 1: dCTP deaminase (dUMP-forming) (EC 3.5.4.30). Genes: dcd (BA062_01215, A0A318M6J1)
  dCTP + 2 H2O = dUMP + NH4(+) + diphosphate [RHEA:19205]

Sub-pathway: dUMP from dCTP (dUTP route)
Step 2 of 2: dUTP diphosphatase (EC 3.6.1.23). Genes: dut (BA062_18605, A0A318LLV8)
  dUTP + H2O = dUMP + diphosphate + H(+) [RHEA:10248]

Pathway: dUMP biosynthesis (pyrimidine metabolism) in Prauserella flavalba.
